Transport reactions in the metabolic network bigg_iCHOv1 of Cricetulus griseus (Chinese hamster) (Cricetulus barabensis griseus) (part 9 of 13)

- Mitochondrial Carrier (MC) (r2408): H(+) (translocated) [cytoplasm] + L-histidine [mitochondrion] + L-ornithine [cytoplasm] => H(+) (translocated) [mitochondrion] + L-histidine [cytoplasm] + L-ornithine [mitochondrion]. Genes: LOC100758204
- Mitochondrial Carrier (MC) (r2409): H(+) (translocated) [cytoplasm] + L-histidine [mitochondrion] + L-citrulline [cytoplasm] => H(+) (translocated) [mitochondrion] + L-histidine [cytoplasm] + L-citrulline [mitochondrion]
- Mitochondrial Carrier (MC) (r2410): H(+) (translocated) [cytoplasm] + L-lysine [cytoplasm] + L-citrulline [mitochondrion] => H(+) (translocated) [mitochondrion] + L-lysine [mitochondrion] + L-citrulline [cytoplasm]
- Mitochondrial Carrier (MC) (r2411): H(+) (translocated) [cytoplasm] + L-citrulline [mitochondrion] + L-arginine [cytoplasm] => H(+) (translocated) [mitochondrion] + L-citrulline [cytoplasm] + L-arginine [mitochondrion]
- Mitochondrial Carrier (MC) (r2413): H(+) (translocated) [cytoplasm] + L-histidine [cytoplasm] + L-citrulline [mitochondrion] => H(+) (translocated) [mitochondrion] + L-histidine [mitochondrion] + L-citrulline [cytoplasm]
- Mitochondrial Carrier (MC) (r2419): 2-oxoglutarate [cytoplasm] + phosphate [mitochondrion] <=> 2-oxoglutarate [mitochondrion] + phosphate [cytoplasm]
- Mitochondrial Carrier (MC) (r2420): oxalate [cytoplasm] + phosphate [mitochondrion] <=> oxalate [mitochondrion] + phosphate [cytoplasm]
- Mitochondrial Carrier (MC) (r2425): ADP [mitochondrion] + dGDP [cytoplasm] => ADP [cytoplasm] + dGDP [mitochondrion]
- Concentrative Nucleoside Transporter (CNT) (r2447): Na(+) [extracellular region] + 2'-deoxyuridine [extracellular region] => Na(+) [cytoplasm] + 2'-deoxyuridine [cytoplasm]
- Concentrative Nucleoside Transporter (CNT) (r2449): Na(+) [extracellular region] + 2'-deoxyinosine [extracellular region] => Na(+) [cytoplasm] + 2'-deoxyinosine [cytoplasm]
- Resistance-Nodulation-Cell Division (RND) (r2482): hydrogencarbonate [extracellular region] + Glutathionyl-leuc4 [extracellular region] + histamine [cytoplasm] <=> hydrogencarbonate [cytoplasm] + Glutathionyl-leuc4 [cytoplasm] + histamine [extracellular region]
- Resistance-Nodulation-Cell Division (RND) (r2483): hydrogencarbonate [extracellular region] + 2,4-dinitrophenyl-S-glutathione [extracellular region] + histamine [cytoplasm] <=> hydrogencarbonate [cytoplasm] + 2,4-dinitrophenyl-S-glutathione [cytoplasm] + histamine [extracellular region]
- Resistance-Nodulation-Cell Division (RND) (r2484): hydrogencarbonate [extracellular region] + S-glutathionyl-ethacrynic-acid [extracellular region] + histamine [cytoplasm] <=> hydrogencarbonate [cytoplasm] + S-glutathionyl-ethacrynic-acid [cytoplasm] + histamine [extracellular region]
- Resistance-Nodulation-Cell Division (RND) (r2485): hydrogencarbonate [extracellular region] + Glutathionyl-leuc4 [extracellular region] + (R)-noradrenaline [cytoplasm] <=> hydrogencarbonate [cytoplasm] + Glutathionyl-leuc4 [cytoplasm] + (R)-noradrenaline [extracellular region]
- Resistance-Nodulation-Cell Division (RND) (r2486): hydrogencarbonate [extracellular region] + 2,4-dinitrophenyl-S-glutathione [extracellular region] + (R)-noradrenaline [cytoplasm] <=> hydrogencarbonate [cytoplasm] + 2,4-dinitrophenyl-S-glutathione [cytoplasm] + (R)-noradrenaline [extracellular region]
- Resistance-Nodulation-Cell Division (RND) (r2487): hydrogencarbonate [extracellular region] + S-glutathionyl-ethacrynic-acid [extracellular region] + (R)-noradrenaline [cytoplasm] <=> hydrogencarbonate [cytoplasm] + S-glutathionyl-ethacrynic-acid [cytoplasm] + (R)-noradrenaline [extracellular region]
- Resistance-Nodulation-Cell Division (RND) (r2488): hydrogencarbonate [extracellular region] + Glutathionyl-leuc4 [extracellular region] + serotonin [cytoplasm] <=> hydrogencarbonate [cytoplasm] + Glutathionyl-leuc4 [cytoplasm] + serotonin [extracellular region]
- Resistance-Nodulation-Cell Division (RND) (r2489): hydrogencarbonate [extracellular region] + 2,4-dinitrophenyl-S-glutathione [extracellular region] + serotonin [cytoplasm] <=> hydrogencarbonate [cytoplasm] + 2,4-dinitrophenyl-S-glutathione [cytoplasm] + serotonin [extracellular region]
- Resistance-Nodulation-Cell Division (RND) (r2490): hydrogencarbonate [extracellular region] + S-glutathionyl-ethacrynic-acid [extracellular region] + serotonin [cytoplasm] <=> hydrogencarbonate [cytoplasm] + S-glutathionyl-ethacrynic-acid [cytoplasm] + serotonin [extracellular region]
- Resistance-Nodulation-Cell Division (RND) (r2491): hydrogencarbonate [extracellular region] + Glutathionyl-leuc4 [extracellular region] + acetylcholine [cytoplasm] <=> hydrogencarbonate [cytoplasm] + Glutathionyl-leuc4 [cytoplasm] + acetylcholine [extracellular region]
- Resistance-Nodulation-Cell Division (RND) (r2492): hydrogencarbonate [extracellular region] + 2,4-dinitrophenyl-S-glutathione [extracellular region] + acetylcholine [cytoplasm] <=> hydrogencarbonate [cytoplasm] + 2,4-dinitrophenyl-S-glutathione [cytoplasm] + acetylcholine [extracellular region]
- Resistance-Nodulation-Cell Division (RND) (r2493): hydrogencarbonate [extracellular region] + S-glutathionyl-ethacrynic-acid [extracellular region] + acetylcholine [cytoplasm] <=> hydrogencarbonate [cytoplasm] + S-glutathionyl-ethacrynic-acid [cytoplasm] + acetylcholine [extracellular region]
- Resistance-Nodulation-Cell Division (RND) (r2494): hydrogencarbonate [extracellular region] + Glutathionyl-leuc4 [extracellular region] + dopamine [cytoplasm] <=> hydrogencarbonate [cytoplasm] + Glutathionyl-leuc4 [cytoplasm] + dopamine [extracellular region]
- Resistance-Nodulation-Cell Division (RND) (r2495): hydrogencarbonate [extracellular region] + 2,4-dinitrophenyl-S-glutathione [extracellular region] + dopamine [cytoplasm] <=> hydrogencarbonate [cytoplasm] + 2,4-dinitrophenyl-S-glutathione [cytoplasm] + dopamine [extracellular region]
- Resistance-Nodulation-Cell Division (RND) (r2496): hydrogencarbonate [extracellular region] + S-glutathionyl-ethacrynic-acid [extracellular region] + dopamine [cytoplasm] <=> hydrogencarbonate [cytoplasm] + S-glutathionyl-ethacrynic-acid [cytoplasm] + dopamine [extracellular region]
- ATP-binding Cassette (ABC) (r2499): propanoyl-CoA [cytoplasm] + ATP [cytoplasm] + H2O [cytoplasm] => propanoyl-CoA [peroxisome] + ADP [cytoplasm] + H(+) [cytoplasm] + phosphate [cytoplasm]
- ATP-binding Cassette (ABC) (r2501): choloyl-CoA [cytoplasm] + ATP [cytoplasm] + H2O [cytoplasm] => choloyl-CoA [peroxisome] + ADP [cytoplasm] + H(+) [cytoplasm] + phosphate [cytoplasm]
- ATP-binding Cassette (ABC) (r2502): ATP [cytoplasm] + (9Z,12Z)-octadecadienoyl-CoA [cytoplasm] + H2O [cytoplasm] => ADP [cytoplasm] + H(+) [cytoplasm] + (9Z,12Z)-octadecadienoyl-CoA [peroxisome] + phosphate [cytoplasm]
- ATP-binding Cassette (ABC) (r2503): (5Z,8Z,11Z,14Z)-eicosatetraenoyl-CoA [cytoplasm] + ATP [cytoplasm] + H2O [cytoplasm] => (5Z,8Z,11Z,14Z)-eicosatetraenoyl-CoA [peroxisome] + ADP [cytoplasm] + H(+) [cytoplasm] + phosphate [cytoplasm]
- ATP-binding Cassette (ABC) (r2505): ATP [cytoplasm] + taurolithocholate 3-sulfate [cytoplasm] + H2O [cytoplasm] => ADP [cytoplasm] + taurolithocholate 3-sulfate [extracellular region] + H(+) [cytoplasm] + phosphate [cytoplasm]
- Utilized transport (r2507): (R)-carnitine [endoplasmic reticulum] + (5Z,8Z,11Z,14Z)-eicosatetraenoate [cytoplasm] <=> (R)-carnitine [cytoplasm] + (5Z,8Z,11Z,14Z)-eicosatetraenoate [endoplasmic reticulum]
- Utilized transport (r2508): hexadecanoate [endoplasmic reticulum] + (R)-carnitine [cytoplasm] <=> hexadecanoate [cytoplasm] + (R)-carnitine [endoplasmic reticulum]
- Utilized transport (r2509): (R)-carnitine [endoplasmic reticulum] + (9Z)-octadecenoate [cytoplasm] <=> (R)-carnitine [cytoplasm] + (9Z)-octadecenoate [endoplasmic reticulum]
- Utilized transport (r2510): (R)-carnitine [endoplasmic reticulum] + (6Z,9Z,12Z,15Z)-octadecatetraenoate [cytoplasm] <=> (R)-carnitine [cytoplasm] + (6Z,9Z,12Z,15Z)-octadecatetraenoate [endoplasmic reticulum]
- Utilized transport (r2511): (R)-carnitine [endoplasmic reticulum] + (9Z,12Z)-octadecadienoate [cytoplasm] <=> (R)-carnitine [cytoplasm] + (9Z,12Z)-octadecadienoate [endoplasmic reticulum]
- Utilized transport (r2512): (R)-carnitine [cytoplasm] + (6Z,9Z,12Z)-octadecatrienoate [endoplasmic reticulum] => (R)-carnitine [endoplasmic reticulum] + (6Z,9Z,12Z)-octadecatrienoate [cytoplasm]
- Utilized transport (r2513): (R)-carnitine [cytoplasm] + (9Z,12Z,15Z)-octadecatrienoate [endoplasmic reticulum] => (R)-carnitine [endoplasmic reticulum] + (9Z,12Z,15Z)-octadecatrienoate [cytoplasm]
- Utilized transport (r2514): (R)-carnitine [endoplasmic reticulum] + (9Z)-hexadecenoate [cytoplasm] <=> (R)-carnitine [cytoplasm] + (9Z)-hexadecenoate [endoplasmic reticulum]
- Utilized transport (r2515): (R)-carnitine [cytoplasm] + (8Z,11Z,14Z)-eicosatrienoate [endoplasmic reticulum] => (R)-carnitine [endoplasmic reticulum] + (8Z,11Z,14Z)-eicosatrienoate [cytoplasm]
- ATP-binding Cassette (ABC) (r2517): ATP [cytoplasm] + (25R)-3alpha,7alpha,12alpha-trihydroxy-5beta-cholestan-26-oate [cytoplasm] + H2O [cytoplasm] => ADP [cytoplasm] + H(+) [cytoplasm] + (25R)-3alpha,7alpha,12alpha-trihydroxy-5beta-cholestan-26-oate [peroxisome] + phosphate [cytoplasm]
- ATP-binding Cassette (ABC) (r2518): 3alpha,7alpha-dihydroxy-5beta-cholestan-26-oic acid [cytoplasm] + ATP [cytoplasm] + H2O [cytoplasm] => 3alpha,7alpha-dihydroxy-5beta-cholestan-26-oic acid [peroxisome] + ADP [cytoplasm] + H(+) [cytoplasm] + phosphate [cytoplasm]
- Mitochondrial Carrier (MC) (r2520): 2-oxoglutarate [cytoplasm] + glutathione [mitochondrion] <=> 2-oxoglutarate [mitochondrion] + glutathione [cytoplasm]
- Utilized transport (r2521): diphosphate [endoplasmic reticulum] + phosphate [cytoplasm] <=> diphosphate [cytoplasm] + phosphate [endoplasmic reticulum]
- Utilized transport (r2538): (8Z,11Z,14Z)-eicosatrienoyl-CoA [endoplasmic reticulum] <=> (8Z,11Z,14Z)-eicosatrienoyl-CoA [cytoplasm]
- Postulated transport reaction (r2539): (S)-2-amino-6-oxohexanoate [cytoplasm] + L-2-aminoadipate [mitochondrion] <=> (S)-2-amino-6-oxohexanoate [mitochondrion] + L-2-aminoadipate [cytoplasm]
- Iodide uniport (It): iodide [extracellular region] <=> iodide [cytoplasm]. Genes: Slc5a8
- Na+ / iodide cotransport (NAIt): iodide [extracellular region] + 2 Na(+) [extracellular region] <=> iodide [cytoplasm] + 2 Na(+) [cytoplasm]. Genes: Slc5a5
- Hydroxyphenylacetate transport via diffusion (HPACtr): 4-hydroxyphenylacetate [extracellular region] <=> 4-hydroxyphenylacetate [cytoplasm]
- Transport of L-Ascorbate by SVCT1 or SVCT2 transporter (ASCBSVCTtc): ATP [cytoplasm] + L-ascorbate [extracellular region] + 2 Na(+) [extracellular region] + H2O [cytoplasm] => ADP [cytoplasm] + L-ascorbate [cytoplasm] + H(+) [cytoplasm] + 2 Na(+) [cytoplasm] + phosphate [cytoplasm]
- L-ascorbate transport via proton symport (ASCBt4): L-ascorbate [extracellular region] + Na(+) [extracellular region] <=> L-ascorbate [cytoplasm] + Na(+) [cytoplasm]
- L-ascorbate transport via proton symport (1:2 ascb/na ratio) (ASCBt5): L-ascorbate [extracellular region] + 2 Na(+) [extracellular region] <=> L-ascorbate [cytoplasm] + 2 Na(+) [cytoplasm]. Genes: Slc23a1 or Slc23a2
- Chloride transport via iodide countertransport (CLI2tex): 2 iodide [cytoplasm] + chloride [extracellular region] => 2 iodide [extracellular region] + chloride [cytoplasm]. Genes: Slc26a4
- Ubiquinol-10 cytochrome c reductase, Complex III (CYOR_u10m_cho): 4 H(+) (translocated) [mitochondrion] + ubiquinol-10 [mitochondrion] + 2 Ferricytochrome c [mitochondrion] => 4 H(+) (translocated) [mitochondrial membrane] + 2 Ferrocytochrome C [mitochondrion] + ubiquinone-10 [mitochondrion] + 2 H(+) [mitochondrion]. Genes: (LOC100759002 and LOC100762374 and LOC100763175 and LOC100766032 and LOC100766805 and LOC100771461 and LOC100768142 and LOC100774773 and LOC100750822 and CYTB) or (LOC100759002 and LOC100762374 and LOC100763175 and LOC100766032 and LOC100766805 and LOC100768142 and LOC100774773 and LOC100765588 and LOC100750822 and CYTB)
- N-acetyl-L-aspartate transport (mitochondria to cytosol) (NACASPtm): N-acetyl-L-aspartate [mitochondrion] => N-acetyl-L-aspartate [cytoplasm]
- Diphosphatidylinositol tetrakisphosphate nuclear transport (diffusion) (PPMI1346Ptn): 5,6-bis(diphospho)-1D-myo-inositol tetrakisphosphate [cytoplasm] <=> 5,6-bis(diphospho)-1D-myo-inositol tetrakisphosphate [nucleus]
- Rtotalcoatx (Rtotalcoatx): Rtotalcoa c [peroxisome] <=> Rtotalcoa c [cytoplasm]
- Transport of myristoyl carnitine into extra cellular space (TDCRNe): O-tetradecanoyl-(R)-carnitine [cytoplasm] => O-tetradecanoyl-(R)-carnitine [extracellular region]
- Transport into the mitochondria (carnitine) (TTDCRNt): O-tetradecanoyl-(R)-carnitine [cytoplasm] => O-tetradecanoyl-(R)-carnitine [mitochondrion]. Genes: Slc25a20
- Thiamine exit from the neterocytes (THMATPe): ATP [cytoplasm] + thiamine [cytoplasm] + H2O [cytoplasm] => ADP [cytoplasm] + H(+) [cytoplasm] + thiamine [extracellular region] + phosphate [cytoplasm]
- Thiamine transport in via proton symport, mitochondrial (THMt2m): H(+) (translocated) [cytoplasm] + thiamine [cytoplasm] => H(+) (translocated) [mitochondrion] + thiamine [mitochondrion]
- Thiamine transport in via proton antiport (THMt3): H(+) (translocated) [extracellular region] + thiamine [cytoplasm] <=> H(+) (translocated) [cytoplasm] + thiamine [extracellular region]. Genes: LOC100757463 or Slc19a2
- 2,3,4,5-Tetrahydropyridine-2-carboxylate transport, peroxisomal (THP2Ctp): L-1-piperideine-6-carboxylate [peroxisome] <=> L-1-piperideine-6-carboxylate [cytoplasm]
- Transport of 5-oxoprolinate (5OXPROt): 5-oxo-L-proline [extracellular region] + 2 Na(+) [extracellular region] <=> 5-oxo-L-proline [cytoplasm] + 2 Na(+) [cytoplasm]
- R group artificial flux (ARTFR13_cho): 8 tetradecanoyl-CoA [cytoplasm] => CoA [mitochondrion] + 7 R group 1 Coenzyme A [cytoplasm]
- R group artificial flux (C18:3, n-3) (ARTFR202_cho): 8 (9Z,12Z,15Z)-octadecatrienoyl-CoA [cytoplasm] + 16 FADH2 [mitochondrion] + CoA [mitochondrion] + 8 NADPH [mitochondrion] => 16 FAD [mitochondrion] + 8 NADP(+) [mitochondrion] + 9 R group 2 Coenzyme A [cytoplasm]
- R group artificial flux (ARTFR203_cho): 8 (6Z,9Z,12Z)-octadecatrienoyl-CoA [cytoplasm] + 16 FADH2 [mitochondrion] + CoA [mitochondrion] + 8 NADPH [mitochondrion] => 16 FAD [mitochondrion] + 8 NADP(+) [mitochondrion] + 9 R group 2 Coenzyme A [cytoplasm]
- R group artificial flux (ARTFR204_cho): 8 (6Z,9Z,12Z,15Z)-octadecatetraenoyl-CoA [cytoplasm] + 16 FADH2 [mitochondrion] + CoA [mitochondrion] + 16 NADPH [mitochondrion] => 16 FAD [mitochondrion] + 16 NADP(+) [mitochondrion] + 9 R group 2 Coenzyme A [cytoplasm]
- R group artificial flux (ARTFR209_cho): 8 (7Z,10Z,13Z,16Z)-docosatetraenoyl-CoA [cytoplasm] + 16 FADH2 [mitochondrion] + 3 CoA [mitochondrion] + 16 NADPH [mitochondrion] => 16 FAD [mitochondrion] + 16 NADP(+) [mitochondrion] + 11 R group 2 Coenzyme A [cytoplasm]
- R group artificial flux (ARTFR210_cho): 8 FADH2 [mitochondrion] + CoA [mitochondrion] + 8 NADPH [mitochondrion] + 8 (9Z,12Z)-octadecadienoyl-CoA [cytoplasm] => 8 FAD [mitochondrion] + 8 NADP(+) [mitochondrion] + 9 R group 2 Coenzyme A [cytoplasm]
- R group artificial flux (ARTFR211_cho): 8 (7Z,10Z,13Z,16Z,19Z)-docosapentaenoyl-CoA [cytoplasm] + 24 FADH2 [mitochondrion] + 3 CoA [mitochondrion] + 16 NADPH [mitochondrion] => 24 FAD [mitochondrion] + 16 NADP(+) [mitochondrion] + 11 R group 2 Coenzyme A [cytoplasm]
- R group artificial flux (ARTFR212_cho): 24 FADH2 [mitochondrion] + 8 (4Z,7Z,10Z,13Z,16Z)-docosapentaenoyl-CoA [cytoplasm] + 3 CoA [mitochondrion] + 16 NADPH [mitochondrion] => 24 FAD [mitochondrion] + 16 NADP(+) [mitochondrion] + 11 R group 2 Coenzyme A [cytoplasm]
- R group artificial flux (ARTFR213_cho): 8 (4Z,7Z,10Z,13Z,16Z,19Z)-docosahexaenoyl-CoA [cytoplasm] + 24 FADH2 [mitochondrion] + 3 CoA [mitochondrion] + 24 NADPH [mitochondrion] => 24 FAD [mitochondrion] + 24 NADP(+) [mitochondrion] + 11 R group 2 Coenzyme A [cytoplasm]
- R group artificial flux (ARTFR31_cho): 8 octadecanoyl-CoA [cytoplasm] + CoA [mitochondrion] => 9 R group 3 Coenzyme A [cytoplasm]
- R group artificial flux (ARTFR32_cho): 8 FADH2 [mitochondrion] + 8 (9Z)-octadecenoyl-CoA [cytoplasm] + CoA [mitochondrion] => 8 FAD [mitochondrion] + 9 R group 3 Coenzyme A [cytoplasm]
- R group artificial flux (ARTFR33_cho): 8 FADH2 [mitochondrion] + CoA [mitochondrion] + 8 Vaccenyl coenzyme A [cytoplasm] => 8 FAD [mitochondrion] + 9 R group 3 Coenzyme A [cytoplasm]
- R group artificial flux (ARTFR34_cho): 16 FADH2 [mitochondrion] + CoA [mitochondrion] + 8 (9Z,12Z)-octadecadienoyl-CoA [cytoplasm] => 16 FAD [mitochondrion] + 9 R group 3 Coenzyme A [cytoplasm]
- R group artificial flux (ARTFR42_cho): 8 FADH2 [mitochondrion] + 8 (9Z)-octadecenoyl-CoA [cytoplasm] + CoA [mitochondrion] => 8 FAD [mitochondrion] + 9 R group 4 Coenzyme A [cytoplasm]
- R group artificial flux (ARTFR43_cho): 8 FADH2 [mitochondrion] + CoA [mitochondrion] + 8 Vaccenyl coenzyme A [cytoplasm] => 8 FAD [mitochondrion] + 9 R group 4 Coenzyme A [cytoplasm]
- R group artificial flux (ARTFR44_cho): 16 FADH2 [mitochondrion] + CoA [mitochondrion] + 8 (9Z,12Z)-octadecadienoyl-CoA [cytoplasm] => 16 FAD [mitochondrion] + 9 R group 4 Coenzyme A [cytoplasm]
- R group artificial flux (ARTFR46_cho): 8 (2E)-octadecenoyl-CoA [cytoplasm] + 8 FADH2 [mitochondrion] + CoA [mitochondrion] => 8 FAD [mitochondrion] + 9 R group 4 Coenzyme A [cytoplasm]
- R group artificial flux (ARTFR52_cho): 8 hexacosanoyl-CoA [cytoplasm] + 5 CoA [mitochondrion] => 13 R group 5 Coenzyme A [cytoplasm]
- Cytochrome c oxidase, mitochondrial Complex IV (CYOOm3_cho): 200 H(+) (translocated) [mitochondrion] + 200 Ferrocytochrome C [mitochondrion] + 50 O2 [mitochondrion] => 200 H(+) (translocated) [mitochondrial membrane] + superoxide [mitochondrion] + 200 Ferricytochrome c [mitochondrion] + 98 H2O [mitochondrion]. Genes: (LOC100756118 and LOC100756540 and LOC100757022 and LOC100757101 and LOC100758878 and LOC100762701 and LOC100763079 and LOC100764001 and LOC100764018 and LOC100765757 and LOC100766809 and LOC100766959 and LOC100767292 and 100767657 and LOC100769017 and LOC100772471 and LOC100772782 and LOC103158861 and LOC103161269 and 103163474 and LOC100770670 and LOC100756398 and LOC100761903 and I79_004042 and LOC100768321 and LOC100761465 and I79_019735 and LOC100759549 and LOC100768660 and Cox15 and COX3 and COX1 and COX2) or (LOC100756118 and LOC100756540 and LOC100757022 and LOC100757101 and LOC100758878 and LOC100762701 and LOC100763079 and LOC100764001 and LOC100764018 and LOC100765757 and LOC100766809 and LOC100766959 and LOC100767292 and 100767657 and LOC100769017 and LOC100772471 and LOC103158861 and LOC103161269 and 103163474 and LOC100770670 and LOC100756398 and LOC100761903 and I79_004042 and LOC100768321 and LOC100761465 and LOC100764866 and I79_019735 and LOC100759549 and LOC100768660 and Cox15 and COX3 and COX1 and COX2) or (LOC100756118 and LOC100756540 and LOC100757022 and LOC100757101 and LOC100758878 and LOC100762701 and LOC100763079 and LOC100764001 and LOC100764018 and LOC100765757 and LOC100766959 and LOC100767292 and 100767657 and LOC100769017 and LOC100772471 and LOC100772782 and LOC103158861 and LOC103161269 and 103163474 and LOC100770670 and LOC100756398 and LOC100761903 and I79_004042 and LOC100768321 and LOC100761465 and I79_019735 and I79_020161 and LOC100759549 and LOC100768660 and Cox15 and COX3 and COX1 and COX2) or (LOC100756118 and LOC100756540 and LOC100757022 and LOC100757101 and LOC100758878 and LOC100762701 and LOC100763079 and LOC100764001 and LOC100764018 and LOC100765757 and LOC100766959 and LOC100767292 and 100767657 and LOC100769017 and LOC100772471 and LOC103158861 and LOC103161269 and 103163474 and LOC100770670 and LOC100756398 and LOC100761903 and I79_004042 and LOC100768321 and LOC100761465 and LOC100764866 and I79_019735 and I79_020161 and LOC100759549 and LOC100768660 and Cox15 and COX3 and COX1 and COX2) or (LOC100756118 and LOC100757022 and LOC100757101 and LOC100758878 and LOC100762701 and LOC100763079 and LOC100764001 and LOC100764018 and LOC100765757 and LOC100766809 and LOC100766959 and LOC100767292 and 100767657 and LOC100769017 and LOC100772471 and LOC100772782 and LOC103158861 and LOC103161269 and 103163474 and LOC100770670 and LOC100756398 and LOC100761903 and LOC100767351 and I79_004042 and LOC100768321 and LOC100761465 and I79_019735 and LOC100759549 and LOC100768660 and Cox15 and COX3 and COX1 and COX2) or (LOC100756118 and LOC100757022 and LOC100757101 and LOC100758878 and LOC100762701 and LOC100763079 and LOC100764001 and LOC100764018 and LOC100765757 and LOC100766809 and LOC100766959 and LOC100767292 and 100767657 and LOC100769017 and LOC100772471 and LOC103158861 and LOC103161269 and 103163474 and LOC100770670 and LOC100756398 and LOC100761903 and LOC100767351 and I79_004042 and LOC100768321 and LOC100761465 and LOC100764866 and I79_019735 and LOC100759549 and LOC100768660 and Cox15 and COX3 and COX1 and COX2) or (LOC100756118 and LOC100757022 and LOC100757101 and LOC100758878 and LOC100762701 and LOC100763079 and LOC100764001 and LOC100764018 and LOC100765757 and LOC100766959 and LOC100767292 and 100767657 and LOC100769017 and LOC100772471 and LOC100772782 and LOC103158861 and LOC103161269 and 103163474 and LOC100770670 and LOC100756398 and LOC100761903 and LOC100767351 and I79_004042 and LOC100768321 and LOC100761465 and I79_019735 and I79_020161 and LOC100759549 and LOC100768660 and Cox15 and COX3 and COX1 and COX2) or (LOC100756118 and LOC100757022 and LOC100757101 and LOC100758878 and LOC100762701 and LOC100763079 and LOC100764001 and LOC100764018 and LOC100765757 and LOC100766959 and LOC100767292 and 100767657 and LOC100769017 and LOC100772471 and LOC103158861 and LOC103161269 and 103163474 and LOC100770670 and LOC100756398 and LOC100761903 and LOC100767351 and I79_004042 and LOC100768321 and LOC100761465 and LOC100764866 and I79_019735 and I79_020161 and LOC100759549 and LOC100768660 and Cox15 and COX3 and COX1 and COX2) or (LOC100756540 and LOC100757022 and LOC100757101 and LOC100758878 and LOC100762701 and LOC100763079 and LOC100764001 and LOC100764018 and LOC100765757 and LOC100766809 and LOC100766959 and LOC100767292 and 100767657 and LOC100769017 and LOC100772471 and LOC100772782 and LOC103158861 and LOC103161269 and 103163474 and LOC100770670 and Cox7a2l and LOC100756398 and LOC100761903 and I79_004042 and LOC100768321 and LOC100761465 and I79_019735 and LOC100759549 and LOC100768660 and Cox15 and COX3 and COX1 and COX2) or (LOC100756540 and LOC100757022 and LOC100757101 and LOC100758878 and LOC100762701 and LOC100763079 and LOC100764001 and LOC100764018 and LOC100765757 and LOC100766809 and LOC100766959 and LOC100767292 and 100767657 and LOC100769017 and LOC100772471 and LOC103158861 and LOC103161269 and 103163474 and LOC100770670 and Cox7a2l and LOC100756398 and LOC100761903 and I79_004042 and LOC100768321 and LOC100761465 and LOC100764866 and I79_019735 and LOC100759549 and LOC100768660 and Cox15 and COX3 and COX1 and COX2) or (LOC100756540 and LOC100757022 and LOC100757101 and LOC100758878 and LOC100762701 and LOC100763079 and LOC100764001 and LOC100764018 and LOC100765757 and LOC100766959 and LOC100767292 and 100767657 and LOC100769017 and LOC100772471 and LOC100772782 and LOC103158861 and LOC103161269 and 103163474 and LOC100770670 and Cox7a2l and LOC100756398 and LOC100761903 and I79_004042 and LOC100768321 and LOC100761465 and I79_019735 and I79_020161 and LOC100759549 and LOC100768660 and Cox15 and COX3 and COX1 and COX2) or (LOC100756540 and LOC100757022 and LOC100757101 and LOC100758878 and LOC100762701 and LOC100763079 and LOC100764001 and LOC100764018 and LOC100765757 and LOC100766959 and LOC100767292 and 100767657 and LOC100769017 and LOC100772471 and LOC103158861 and LOC103161269 and 103163474 and LOC100770670 and Cox7a2l and LOC100756398 and LOC100761903 and I79_004042 and LOC100768321 and LOC100761465 and LOC100764866 and I79_019735 and I79_020161 and LOC100759549 and LOC100768660 and Cox15 and COX3 and COX1 and COX2) or (LOC100757022 and LOC100757101 and LOC100758878 and LOC100762701 and LOC100763079 and LOC100764001 and LOC100764018 and LOC100765757 and LOC100766809 and LOC100766959 and LOC100767292 and 100767657 and LOC100769017 and LOC100772471 and LOC100772782 and LOC103158861 and LOC103161269 and 103163474 and LOC100770670 and Cox7a2l and LOC100756398 and LOC100761903 and LOC100767351 and I79_004042 and LOC100768321 and LOC100761465 and I79_019735 and LOC100759549 and LOC100768660 and Cox15 and COX3 and COX1 and COX2) or (LOC100757022 and LOC100757101 and LOC100758878 and LOC100762701 and LOC100763079 and LOC100764001 and LOC100764018 and LOC100765757 and LOC100766809 and LOC100766959 and LOC100767292 and 100767657 and LOC100769017 and LOC100772471 and LOC103158861 and LOC103161269 and 103163474 and LOC100770670 and Cox7a2l and LOC100756398 and LOC100761903 and LOC100767351 and I79_004042 and LOC100768321 and LOC100761465 and LOC100764866 and I79_019735 and LOC100759549 and LOC100768660 and Cox15 and COX3 and COX1 and COX2) or (LOC100757022 and LOC100757101 and LOC100758878 and LOC100762701 and LOC100763079 and LOC100764001 and LOC100764018 and LOC100765757 and LOC100766959 and LOC100767292 and 100767657 and LOC100769017 and LOC100772471 and LOC100772782 and LOC103158861 and LOC103161269 and 103163474 and LOC100770670 and Cox7a2l and LOC100756398 and LOC100761903 and LOC100767351 and I79_004042 and LOC100768321 and LOC100761465 and I79_019735 and I79_020161 and LOC100759549 and LOC100768660 and Cox15 and COX3 and COX1 and COX2) or (LOC100757022 and LOC100757101 and LOC100758878 and LOC100762701 and LOC100763079 and LOC100764001 and LOC100764018 and LOC100765757 and LOC100766959 and LOC100767292 and 100767657 and LOC100769017 and LOC100772471 and LOC103158861 and LOC103161269 and 103163474 and LOC100770670 and Cox7a2l and LOC100756398 and LOC100761903 and LOC100767351 and I79_004042 and LOC100768321 and LOC100761465 and LOC100764866 and I79_019735 and I79_020161 and LOC100759549 and LOC100768660 and Cox15 and COX3 and COX1 and COX2)
- Tanslocation of 1-alpha,25-Dihydroxyvitamin D3 to nucleus (1a25DHVITD3TRn): calcitriol [cytoplasm] => calcitriol [nucleus]
- Gamma-glutamylcyclotransferase (GGLUCT): gamma-Glu-Ala [extracellular region] => L-alanine [cytoplasm] + 5-oxo-L-proline [cytoplasm] + H(+) [cytoplasm]. Genes: Ggct
- Transport of Glycylphenylalanine by the apical PEPT1 amino acid transporters across the brush border cells of the enterocytes of the intestine and renal cells (GLYPHEPEPT1tc): H(+) (translocated) [extracellular region] + glycyl-DL-phenylalanine [extracellular region] => H(+) (translocated) [cytoplasm] + glycyl-DL-phenylalanine [cytoplasm]
- UDP-Glc endoplasmic reticulum transport via CMP antiport (UDPGLCter): UDP-alpha-D-glucose [endoplasmic reticulum] + UMP [cytoplasm] <=> UDP-alpha-D-glucose [cytoplasm] + UMP [endoplasmic reticulum]
- UDP-Glc Golgi transport via CMP antiport (UDPGLCtg): UDP-alpha-D-glucose [Golgi apparatus] + UMP [cytoplasm] <=> UDP-alpha-D-glucose [cytoplasm] + UMP [Golgi apparatus]. Genes: Slc35d2
- Major Facilitator(MFS) (r2085): 2-hydroxybutanoate [extracellular region] + acetoacetate [cytoplasm] <=> 2-hydroxybutanoate [cytoplasm] + acetoacetate [extracellular region]
- Major Facilitator(MFS) (r2086): 2-hydroxybutanoate [extracellular region] + pyruvate [cytoplasm] <=> 2-hydroxybutanoate [cytoplasm] + pyruvate [extracellular region]
- Major Facilitator(MFS) (r2087): 2-hydroxybutanoate [extracellular region] + acetate [cytoplasm] <=> 2-hydroxybutanoate [cytoplasm] + acetate [extracellular region]
- Major Facilitator(MFS) (r2088): 2-hydroxybutanoate [extracellular region] + formate [cytoplasm] <=> 2-hydroxybutanoate [cytoplasm] + formate [extracellular region]
- Major Facilitator(MFS) (r2089): propanoate [extracellular region] + 2-hydroxybutanoate [cytoplasm] <=> propanoate [cytoplasm] + 2-hydroxybutanoate [extracellular region]
- Major Facilitator(MFS) (r2090): 2-hydroxybutanoate [extracellular region] + (S)-lactate [cytoplasm] <=> 2-hydroxybutanoate [cytoplasm] + (S)-lactate [extracellular region]
- Major Facilitator(MFS) (r2091): 2-hydroxybutanoate [extracellular region] + butanoate [cytoplasm] <=> 2-hydroxybutanoate [cytoplasm] + butanoate [extracellular region]
- Major Facilitator(MFS) (r2092): 2-hydroxybutanoate [extracellular region] + all-trans-retinoate [cytoplasm] <=> 2-hydroxybutanoate [cytoplasm] + all-trans-retinoate [extracellular region]
- Major Facilitator(MFS) (r2109): 2-hydroxybutanoate [extracellular region] + 2-oxoglutarate [cytoplasm] <=> 2-hydroxybutanoate [cytoplasm] + 2-oxoglutarate [extracellular region]
- Major Facilitator(MFS) (r2133): 2-hydroxybutanoate [extracellular region] + (R)-3-hydroxybutanoate [cytoplasm] <=> 2-hydroxybutanoate [cytoplasm] + (R)-3-hydroxybutanoate [extracellular region]
- GDP mannose antiport (GDPMANNtg): GMP [Golgi apparatus] + GDP-alpha-D-mannose [cytoplasm] <=> GMP [cytoplasm] + GDP-alpha-D-mannose [Golgi apparatus]
- Intracellular transport (GLUtr): L-glutamate [endoplasmic reticulum] <=> L-glutamate [cytoplasm]
- Glutamate transport, lysosomal (GLUt7l): L-glutamate [lysosome] => L-glutamate [cytoplasm]
- Glycolate transport, glyoxysome (GLYCLTtp): glycolate [cytoplasm] => glycolate [peroxisome]
- Transport of L-Histidine by hPT3 or hPT4 peptide transporters. (HIShPTtc): H(+) (translocated) [lysosome] + L-histidine [lysosome] => H(+) (translocated) [cytoplasm] + L-histidine [cytoplasm]
- Histidine mitochondrial transport via proton symport (HISt2m): H(+) (translocated) [cytoplasm] + L-histidine [cytoplasm] <=> H(+) (translocated) [mitochondrion] + L-histidine [mitochondrion]
- Mannose transport (uniport) (MANt1r): D-mannose [extracellular region] <=> D-mannose [cytoplasm]. Genes: Slc2a2 or Slc2a1 or I79_018433
- Mannose efflux from endoplasmic reticulum (MANter): D-mannose [endoplasmic reticulum] => D-mannose [cytoplasm]
- Mannose efflux from Golgi apparatus (MANtg): D-mannose [Golgi apparatus] => D-mannose [cytoplasm]
- Mannose efflux from lysosome (MANtly): D-mannose [lysosome] => D-mannose [cytoplasm]
- Phosphatidylinositol nuclear transport (diffusion) (PAIL_CHOtn): 1-phosphatidyl-1D-myo-inositol(1-) [cytoplasm] <=> 1-phosphatidyl-1D-myo-inositol(1-) [nucleus]
- Phenylalanine mitochondrial transport via proton symport (PHEt2m): H(+) (translocated) [cytoplasm] + L-phenylalanine [cytoplasm] <=> H(+) (translocated) [mitochondrion] + L-phenylalanine [mitochondrion]
- Inorganic phosphate exchange, diffusion (PIt): phosphate [cytoplasm] => phosphate [extracellular region]
- Phosphate transport, endoplasmic reticulum (PIter): phosphate [endoplasmic reticulum] <=> phosphate [cytoplasm]
- Phosphate transporter, peroxisome (PItx): phosphate [peroxisome] <=> phosphate [cytoplasm]
- Phosphate transport, Golgi apparatus (PItg): phosphate [Golgi apparatus] => phosphate [cytoplasm]
- Facilitated diffusion (r1150): phosphate [lysosome] => phosphate [cytoplasm]
- Phosphate transport, nuclear (PItn): phosphate [cytoplasm] <=> phosphate [nucleus]
- L proline reversible transport via proton symport (PROt2r): H(+) (translocated) [extracellular region] + L-proline [extracellular region] <=> H(+) (translocated) [cytoplasm] + L-proline [cytoplasm]. Genes: LOC100766093 or I79_005455
- L-proline reversible transport via proton symport (lysosome) (PROt2rL): H(+) (translocated) [lysosome] + L-proline [lysosome] <=> H(+) (translocated) [cytoplasm] + L-proline [cytoplasm]. Genes: LOC100766093 or I79_005455
- L proline transport mitochondrial (PROtm): L-proline [cytoplasm] <=> L-proline [mitochondrion]
- Phosphatidylserine transport (PSt3_cho): Phosphatidylserine [extracellular region] <=> Phosphatidylserine [cytoplasm]
- Phosphatidylserine scramblase (PS_CHOter): Phosphatidylserine [endoplasmic reticulum] <=> Phosphatidylserine [cytoplasm]
- Phosphatidylserine scramblase (PS_CHOtg): Phosphatidylserine [Golgi apparatus] <=> Phosphatidylserine [cytoplasm]
- Bile acid intracellular transport (TCHOLAte): taurocholate [extracellular region] <=> taurocholate [cytoplasm]
- Bile acid intracellular transport (TCHOLAtx): taurocholate [peroxisome] <=> taurocholate [cytoplasm]
- Tetrahydrofolate transport via anion exchange (THFt2): H(+) (translocated) [extracellular region] + (6S)-5,6,7,8-tetrahydrofolate [extracellular region] + H2O [cytoplasm] <=> H(+) (translocated) [cytoplasm] + (6S)-5,6,7,8-tetrahydrofolate [cytoplasm] + H2O [extracellular region]. Genes: Slc19a1
- 5,6,7,8-Tetrahydrofolate transport, diffusion, lysosomal (THFtl): (6S)-5,6,7,8-tetrahydrofolate [lysosome] <=> (6S)-5,6,7,8-tetrahydrofolate [cytoplasm]
- 5,6,7,8-Tetrahydrofolate transport, diffusion, mitochondrial (THFtm): (6S)-5,6,7,8-tetrahydrofolate [cytoplasm] <=> (6S)-5,6,7,8-tetrahydrofolate [mitochondrion]
- Thiamine diphosphate transport in via anion antiport, mitochondria (THMPPtm_cho): thiamine diphosphate [cytoplasm] + 2 H2O [mitochondrion] => thiamine diphosphate [mitochondrion] + 2 H2O [cytoplasm]
- Udpacgal intracellular transport (UDPACGALtl): UDP-N-acetyl-alpha-D-galactosamine [lysosome] <=> UDP-N-acetyl-alpha-D-galactosamine [cytoplasm]
- UDPgalactose transport Golgi apparatus (UDPGALt2g): UDP-alpha-D-galactose [cytoplasm] => UDP-alpha-D-galactose [Golgi apparatus]
- Urea, water cotransport (UREAt5): urea [extracellular region] + H2O [extracellular region] <=> urea [cytoplasm] + H2O [cytoplasm]. Genes: I79_011107
- Urea transport via facilitate diffusion (UREAt): urea [extracellular region] <=> urea [cytoplasm]. Genes: Aqp10 or Slc5a5 or Aqp3 or Aqp7 or Aqp8 or LOC100773795 or LOC100774089 or Aqp9 or I79_011107
- Urea transport via diffusion (UREAtm): urea [cytoplasm] <=> urea [mitochondrion]. Genes: Aqp9
- Cholesterol ester transporter (XOLEST2te_cho): Cholesterol ester [extracellular region] <=> Cholesterol ester [cytoplasm]
- Cholesterol ester transporter (XOLESTte_cho): Cholesterol ester [extracellular region] <=> Cholesterol ester [cytoplasm]
- Folate transport via anion exchange (FOLt2): H(+) (translocated) [extracellular region] + folate [extracellular region] + H2O [cytoplasm] <=> H(+) (translocated) [cytoplasm] + folate [cytoplasm] + H2O [extracellular region]. Genes: Slc19a1
- Facilitated diffusion (r0963): folate [extracellular region] => folate [cytoplasm]
- Facilitated diffusion (r0962): folate [cytoplasm] => folate [mitochondrion]
- Organic anion transporter 5 Utilized transport (r2341): leukotriene C4 [extracellular region] <=> leukotriene C4 [cytoplasm]
- L alanine reversible transport via proton symport (ALAt2r): H(+) (translocated) [extracellular region] + L-alanine [extracellular region] <=> H(+) (translocated) [cytoplasm] + L-alanine [cytoplasm]. Genes: LOC100766093 or I79_005455
- L-alanine reversible transport via proton symport (lysosome) (ALAt2rL): H(+) (translocated) [lysosome] + L-alanine [lysosome] <=> H(+) (translocated) [cytoplasm] + L-alanine [cytoplasm]. Genes: LOC100766093 or I79_005455
- RTOTAL2 transport (RTOTAL2t): R total 2 position [extracellular region] <=> R total 2 position [cytoplasm]
- RTOTAL3 transport (RTOTAL3t): R total 3 position [extracellular region] <=> R total 3 position [cytoplasm]
- RTOTAL transport (RTOTALt): Rtotal c [extracellular region] <=> Rtotal c [cytoplasm]
- Fatty acid intracellular transport (Rtotaltp): Rtotal c [peroxisome] <=> Rtotal c [cytoplasm]
- Fatty acid intracellular transport (Rtotaltl): Rtotal c [lysosome] <=> Rtotal c [cytoplasm]
